Pathway: Protein export - Hwangdonia lutea
KEGG pathway hws03060
Organism: Hwangdonia lutea (Prokaryotes > Bacteria > Bacteroidota > Hwangdonia)
Derived from the reference map by orthology, which does not show that the pathway is active here.
Only part of this genome's gene assignments is listed here.
Class: Genetic Information Processing > Folding, sorting and degradation

Genes
* secA (RNZ46_01730): preprotein translocase subunit SecA [K03070; EC 7.4.2.8]
* secE (RNZ46_11165): preprotein translocase subunit SecE [K03073]
* secG (RNZ46_02885): preprotein translocase subunit SecG [K03075]
* secY (RNZ46_09610): preprotein translocase subunit SecY [K03076]
* lepB (RNZ46_09880): signal peptidase I [K03100; EC 3.4.21.89]
* lepB (RNZ46_12060): signal peptidase I [K03100; EC 3.4.21.89]
* ffh (RNZ46_13100): signal recognition particle subunit SRP54 [K03106; EC 3.6.5.4]
* ftsY (RNZ46_14800): fused signal recognition particle receptor [K03110]
* tatC (RNZ46_01520): sec-independent protein translocase protein TatC [K03118]
* yajC (RNZ46_01460): preprotein translocase subunit YajC [K03210]
* yidC (RNZ46_16750): YidC/Oxa1 family membrane protein insertase [K03217]
* secDF (RNZ46_13225): SecD/SecF fusion protein [K12257]
